Methylglyoxal Metabolism in Porphyrobacter cryptus DSM 12079
Subsystem of EMBL GEMs Porphyrobacter cryptus DSM 12079, a genome-scale metabolic model of Porphyrobacter cryptus DSM 12079. It holds 4 reactions and 2 genes.
The model file names no subsystems; reactions are grouped by the subsystem or pathway that their identifiers have in BiGG, VMH, KEGG or MetaCyc, so a group may be only a fragment of its pathway.

reaction | equation | compartment | EC | gene rule | PMID
MGSA: Methylglyoxal synthase | Dihydroxyacetone phosphate → Methylglyoxal + Phosphate | cytosol | 4.2.3.3 | none (spontaneous) | -
LALDO3: L-Lactaldehyde:NADP+ 1-oxidoreductase | H+ + Methylglyoxal + NADPH → L-Lactaldehyde + NADP+ | cytosol | 1.2.1.49 | - | -
LGTHL: Lactoylglutathione lyase | Reduced glutathione + Methylglyoxal → (R)-S-Lactoylglutathione | cytosol | 4.4.1.5 | WP_027444039.1 | -
GLYOX: Hydroxyacylglutathione hydrolase | H2O + (R)-S-Lactoylglutathione → Reduced glutathione + H+ + D-Lactate | cytosol | 3.1.2.6 | WP_027443627.1 | -